A KEGG organism pathway
Organism: Archaeoglobus sulfaticallidus (Prokaryotes > Archaea > Methanobacteriota > Archaeoglobus)
Genes are placed on KEGG's reference pathway by orthology. The organism may not use every step.

## Reaction sequence 1 (genes listed for only part of it)
(1) Acetyl-CoA => Pyruvate. 2 Reduced ferredoxin + Acetyl-CoA + CO2 + 2 H+ <=> 2 Oxidized ferredoxin + Pyruvate + CoA (R01196, EC 1.2.7.1, 1.2.7.11). Catalysed by pyruvate ferredoxin oxidoreductase alpha subunit: Asulf_00322; pyruvate ferredoxin oxidoreductase beta subunit: Asulf_00321, Asulf_00879; pyruvate ferredoxin oxidoreductase delta subunit: Asulf_00323; pyruvate ferredoxin oxidoreductase gamma subunit: Asulf_00324, Asulf_00881; 2-oxoglutarate/2-oxoacid ferredoxin oxidoreductase subunit alpha: Asulf_00316; 2-oxoglutarate/2-oxoacid ferredoxin oxidoreductase subunit beta: Asulf_00315.
(2) Pyruvate => Phosphoenolpyruvate. ATP + Pyruvate + H2O <=> AMP + Phosphoenolpyruvate + Orthophosphate (R00199, EC 2.7.9.2). Catalysed by pyruvate, water dikinase: Asulf_00517.
(3) Phosphoenolpyruvate => Oxaloacetate. Reaction R00345. No gene is listed for this step.
(4) Oxaloacetate => (S)-Malate. (S)-Malate + NAD+ <=> Oxaloacetate + NADH + H+ (R00342, EC 1.1.1.37). Catalysed by malate dehydrogenase: Asulf_00195.
(5) (S)-Malate <=> Fumarate. (S)-Malate <=> Fumarate + H2O (R01082, EC 4.2.1.2). Catalysed by fumarate hydratase subunit alpha: Asulf_01673; fumarate hydratase subunit beta: Asulf_01674.
(6) Fumarate <=> Succinate. Quinone + Succinate <=> Hydroquinone + Fumarate (R02164, EC 1.3.5.1). Catalysed by succinate dehydrogenase flavoprotein subunit: Asulf_02218; succinate dehydrogenase iron-sulfur subunit: Asulf_02219; succinate dehydrogenase cytochrome b subunit: Asulf_02220; succinate dehydrogenase membrane anchor subunit: Asulf_02221.
(7) Succinate => Succinyl-CoA. ATP + Succinate + CoA <=> ADP + Orthophosphate + Succinyl-CoA (R00405, EC 6.2.1.5). Catalysed by succinyl-CoA synthetase alpha subunit: Asulf_00274, Asulf_00890, Asulf_02217; succinyl-CoA synthetase beta subunit: Asulf_00275, Asulf_00892, Asulf_02216.
(8) Succinyl-CoA => Succinate semialdehyde. Reaction R09280. No gene is listed for this step.
(9) Succinate semialdehyde => 4-Hydroxybutanoic acid. Reaction R09281. No gene is listed for this step.
(10) 4-Hydroxybutanoic acid => 4-Hydroxybutyryl-CoA. Reaction R09279. No gene is listed for this step.
(11) 4-Hydroxybutyryl-CoA => Crotonoyl-CoA. 4-Hydroxybutyryl-CoA <=> Crotonoyl-CoA + H2O (R10782, EC 4.2.1.120). Catalysed by 4-hydroxybutyryl-CoA dehydratase / vinylacetyl-CoA-Delta-isomerase: Asulf_01733.
(12) Crotonoyl-CoA => (S)-3-Hydroxybutanoyl-CoA. (S)-3-Hydroxybutanoyl-CoA <=> Crotonoyl-CoA + H2O (R03026, EC 4.2.1.17). Catalysed by enoyl-CoA hydratase / 3-hydroxyacyl-CoA dehydrogenase: Asulf_00138, Asulf_01433.
(13) (S)-3-Hydroxybutanoyl-CoA => Acetoacetyl-CoA. (S)-3-Hydroxybutanoyl-CoA + NAD+ <=> Acetoacetyl-CoA + NADH + H+ (R01975, EC 1.1.1.35). Catalysed by enoyl-CoA hydratase / 3-hydroxyacyl-CoA dehydrogenase: Asulf_00138, Asulf_01433.
(14) Acetoacetyl-CoA => Acetyl-CoA. 2 Acetyl-CoA <=> CoA + Acetoacetyl-CoA (R00238, EC 2.3.1.9). Catalysed by acetyl-CoA C-acetyltransferase: Asulf_00173, Asulf_00174, Asulf_01123, Asulf_01192, Asulf_00728, Asulf_01605, Asulf_01431.

## Reaction sequence 2 (genes listed for only part of it)
(1) Acetyl-CoA => Pyruvate. Reaction R01196 (Asulf_00322, Asulf_00321, Asulf_00879, Asulf_00323, Asulf_00324, Asulf_00881, Asulf_00316, Asulf_00315), as in step 1 of reaction sequence 1.
(2) Pyruvate => Phosphoenolpyruvate. Reaction R00199 (Asulf_00517), as in step 2 of reaction sequence 1.
(3) Phosphoenolpyruvate => Oxaloacetate. Reaction R00345. No gene is listed for this step.
* Alternative to steps 2-3: Pyruvate => Oxaloacetate. ATP + Pyruvate + HCO3- <=> ADP + Orthophosphate + Oxaloacetate (R00344, EC 6.4.1.1). Catalysed by pyruvate carboxylase subunit A: Asulf_02063; pyruvate carboxylase subunit B: Asulf_00715.
(4) Oxaloacetate => (S)-Malate. Reaction R00342 (Asulf_00195), as in step 4 of reaction sequence 1.
(5) (S)-Malate <=> Fumarate. Reaction R01082 (Asulf_01673, Asulf_01674), as in step 5 of reaction sequence 1.
(6) Fumarate <=> Succinate. Reaction R02164 (Asulf_02218, Asulf_02219, Asulf_02220, Asulf_02221), as in step 6 of reaction sequence 1.
(7) Succinate => Succinyl-CoA. Reaction R00405 (Asulf_00274, Asulf_00890, Asulf_02217, Asulf_00275, Asulf_00892, Asulf_02216), as in step 7 of reaction sequence 1.
(8) Succinyl-CoA => 2-Oxoglutarate. 2 Reduced ferredoxin + Succinyl-CoA + CO2 + 2 H+ <=> 2 Oxidized ferredoxin + 2-Oxoglutarate + CoA (R01197, EC 1.2.7.11, 1.2.7.3). Catalysed by 2-oxoglutarate/2-oxoacid ferredoxin oxidoreductase subunit alpha: Asulf_00316; 2-oxoglutarate/2-oxoacid ferredoxin oxidoreductase subunit beta: Asulf_00315.
(9) 2-Oxoglutarate => Isocitrate. Isocitrate + NADP+ <=> 2-Oxoglutarate + CO2 + NADPH + H+ (R00267, EC 1.1.1.42). Catalysed by isocitrate dehydrogenase: Asulf_00412.
(10) Isocitrate => cis-Aconitate. Reaction R01900. No gene is listed for this step.
(11) cis-Aconitate => Citrate. Reaction R01325. No gene is listed for this step.
(12) Citrate => (3S)-Citryl-CoA. Reaction R01322. No gene is listed for this step.
(13) (3S)-Citryl-CoA => Oxaloacetate + Acetyl-CoA. Reaction R00354. No gene is listed for this step.

## Further reactions
* (S)-Methylmalonyl-CoA => (R)-Methylmalonyl-CoA. (R)-Methylmalonyl-CoA <=> (S)-Methylmalonyl-CoA (R02765, EC 5.1.99.1). Catalysed by methylmalonyl-CoA/ethylmalonyl-CoA epimerase: Asulf_00337, Asulf_00513.
* (R)-Methylmalonyl-CoA <=> Succinyl-CoA (R00833, EC 5.4.99.2). Catalysed by methylmalonyl-CoA mutase, N-terminal domain: Asulf_00509, Asulf_01718; methylmalonyl-CoA mutase, C-terminal domain: Asulf_00514, Asulf_01717.
* CO2 => CO. CO + H2O + 2 Oxidized ferredoxin <=> CO2 + 2 Reduced ferredoxin + 2 H+ (R07157, EC 1.2.7.4). Catalysed by anaerobic carbon-monoxide dehydrogenase iron sulfur subunit: Asulf_00014; anaerobic carbon-monoxide dehydrogenase catalytic subunit: Asulf_01231.
* CO + 5-Methyltetrahydrofolate => Acetyl-CoA + Tetrahydrofolate. Tetrahydrofolate + Acetyl-CoA <=> 5-Methyltetrahydrofolate + CoA + CO (R10243, EC 2.1.1.258, 2.3.1.169). Catalysed by acetyl-CoA decarbonylase/synthase, CODH/ACS complex subunit delta: Asulf_02025; acetyl-CoA decarbonylase/synthase, CODH/ACS complex subunit gamma: Asulf_02024.
* Acetate => Acetyl-CoA. ATP + Acetate + CoA <=> AMP + Diphosphate + Acetyl-CoA (R00235, EC 6.2.1.1). Catalysed by acetyl-CoA synthetase: Asulf_00908, Asulf_00785, Asulf_00604.

## Compounds on the reference map, across all species
CO2; Pyruvate; Acetyl-CoA; 2-Oxoglutarate; Acetate; Oxaloacetate; Succinate; Glyoxylate; Formate; Phosphoenolpyruvate; Malonyl-CoA; Succinyl-CoA; Propanoyl-CoA; Tetrahydrofolate; Fumarate; 5,10-Methylenetetrahydrofolate; (S)-Malate; Citrate; 3-Oxopropanoate; Acetyl phosphate; Succinate semialdehyde; 10-Formyltetrahydrofolate; CO; HCO3-; Isocitrate; Acetoacetyl-CoA; cis-Aconitate; 5-Methyltetrahydrofolate; 5,10-Methenyltetrahydrofolate; (3S)-Citryl-CoA; (S)-Methylmalonyl-CoA; Crotonoyl-CoA; Propenoyl-CoA; 4-Hydroxybutanoic acid; (3S)-Citramalyl-CoA; 3-Hydroxypropanoate; (S)-3-Hydroxybutanoyl-CoA; (R)-Methylmalonyl-CoA; L-Malyl-CoA; 3-Hydroxypropionyl-CoA; L-erythro-3-Methylmalyl-CoA; 2-Methylfumaryl-CoA; 4-Hydroxybutyryl-CoA; 3-Methylfumaryl-CoA

Name of this pathway: Carbon fixation pathways in prokaryotes - Archaeoglobus sulfaticallidus
KEGG pathway ast00720
Class: Metabolism > Energy metabolism

Carbon fixation is an important pathway for autotrophs living in various environments. Plants and cyanobacteria fix CO2 as organic compounds using solar energy mainly by the reductive pentose phosphate cycle (also called Calvin cycle, Calvin-Benson cycle, or Calvin-Benson-Bassham cycle). There are, at least, five additional carbon fixation pathways known to exist in autotrophic bacteria and archaea, which differ in reducing compounds, energy source, and oxygen sensitivity of enzymes. (i) The reductive citric acid cycle (Arnon-Buchanan cycle) is found in microaerophiles and anaerobes, such as green sulfur bacteria. In one complete turn of this cycle, four molecules of CO2 are fixed by the enzymes that are sensitive to oxygen, resulting in the production of one molecule of oxaloacetate, which is itself an intermediate of the cycle. (ii) The reductive acetyl-CoA pathway (Wood-Ljungdahl pathway) is found in strictly anaerobic bacteria and archaea (Proteobacteria, Planctomycetes, Spirochaetes, and Euryarchaeota), some of which are methane-forming. A bifunctional enzyme, carbon monoxide dehydrogenase/acetyl-CoA synthase, catalyzes the reactions from CO2 to CO and from CO2 to a methyl group, and then to generate acetyl-CoA. (iii) The 3-hydroxypropionate bicycle is found in some green non-sulphur bacteria of the family Chloroflexaceae. In one complete turn of this bicycle, three molecules of bicarbonate are converted into one molecule of pyruvate. In addition, this bicycle provides the secondary benefit of useful intermediates for biosynthesis: acetyl-CoA, glyoxylate, and succinyl-CoA. (iv) The hydroxypropionate-hydroxybutyrate cycle is found in aerobic Crenarchaeota, Acidianus, Metallosphaera, and Sulfolobales. Some of the intermediates and the carboxylation reactions are the same as in the 3-hydroxypropionate bicycle. One complete turn of this cycle generates two molecules of acetyl-CoA, one of which is reutilized in the the cycle and the other is removed for cell material biosynthesis. (v) The dicarboxylate-hydroxybutyrate cycle was named after its intermediates: succinate (a kind of dicarboxylate) and hydroxybutyrate. This cycle has been found only in Ignicoccus hospitals, a strictly anaerobic hyperthermophilic archaea. Recent genome study suggests that this cycle may exist in Desulfurococcales (to which Ignicoccus belongs) and Thermoproteales (a taxon close to the origin of archaea). The first half of the cycle, from acetyl-CoA to succinate-CoA, corresponds to the reductive citric acid cycle and the latter half of the cycle, from succinate-CoA to two molecules of acetyl-CoA, corresponds to the hydroxypropionate-hydroxybutyrate cycle.
